Organism: Setaria italica
Source: MapMan bin assignment (PLAZA 5.0)

Subgroup 1 (2):
Seita.9G119100, Seita.3G388100

Subgroup 2 (1):
Seita.5G397300

Subgroup 3 (2):
Seita.9G414100, Seita.2G434500

Subgroup 4 (5):
Seita.3G108600, Seita.3G183200, Seita.3G384200, Seita.5G133300, Seita.9G223900

Subgroup 5 (19):
Seita.1G127600, Seita.7G046200, Seita.8G089900, Seita.5G123400, Seita.1G301900, Seita.9G320100, Seita.3G083000, Seita.8G001400, Seita.7G145300, Seita.6G203800, Seita.6G193100, Seita.2G252400, Seita.2G244200, Seita.4G127700, Seita.7G089100, Seita.2G156500, Seita.3G322200, Seita.2G151300, Seita.7G334300

MapMan bin: Protein modification > phosphorylation > AGC protein kinase superfamily
Identifier: 18.4.6
Parent bin: Protein modification > phosphorylation
Child terms with annotated genes: Protein modification > phosphorylation > AGC protein kinase superfamily > protein kinase (MAST) (2); Protein modification > phosphorylation > AGC protein kinase superfamily > protein kinase (PDK) (1); Protein modification > phosphorylation > AGC protein kinase superfamily > protein kinase (AGC-VI/PKA) (2); Protein modification > phosphorylation > AGC protein kinase superfamily > protein kinase (AGC-VII/NDR) (5); Protein modification > phosphorylation > AGC protein kinase superfamily > protein kinase (AGC-VIII) (19)
